L-tryptophan biosynthesis in Candidatus Tremblayella phenacoccinincola

Class: Amino-acid biosynthesis. Proteins placed by automatic annotation (unreviewed entries).

Sub-pathway: L-tryptophan from chorismate
Step 4 of 5: indole-3-glycerol-phosphate synthase (EC 4.1.1.48); phosphoribosylanthranilate isomerase (EC 5.3.1.24). Genes: trpC (TPPER_00024, A0A2G0V7A3)
  1-(2-carboxyphenylamino)-1-deoxy-D-ribulose 5-phosphate + H(+) = (1S,2R)-1-C-(indol-3-yl)glycerol 3-phosphate + CO2 + H2O [RHEA:23476]
  N-(5-phospho-beta-D-ribosyl)anthranilate = 1-(2-carboxyphenylamino)-1-deoxy-D-ribulose 5-phosphate [RHEA:21540]
Step 5 of 5: tryptophan synthase (EC 4.2.1.20). Genes: trpB (TPPER_00023, A0A2G0V7A6), trpA (TPPER_00022, A0A2G0V7A9)
  (1S,2R)-1-C-(indol-3-yl)glycerol 3-phosphate + L-serine = D-glyceraldehyde 3-phosphate + L-tryptophan + H2O [RHEA:10532]
